Valine, leucine, and isoleucine metabolism in Sphingomonas wittichii RW1
Subsystem of EMBL GEMs Sphingomonas wittichii RW1, a genome-scale metabolic model of Sphingomonas wittichii RW1. It holds 21 reactions and 23 genes.
The model file names no subsystems; reactions are grouped by the subsystem or pathway that their identifiers have in BiGG, VMH, KEGG or MetaCyc, so a group may be only a fragment of its pathway.

- H2O + (S)-3-Hydroxyisobutyryl-CoA -> Coenzyme A + H+ + 3-Hydroxy-2-methylpropanoate in the cytosol. 3-hydroxyisobutyryl-CoA hydrolase (EC 3.1.2.4), no gene assigned.
- Nicotinamide adenine dinucleotide + 3-Hydroxy-2-methylpropanoate -> H+ + Nicotinamide adenine dinucleotide - reduced + (S)-Methylmalonate semialdehyde in the cytosol. 3-hydroxyisobutyrate dehydrogenase (EC 1.1.1.35), encoded by WP_011951495.1.
- H+ + 2 Pyruvate -> (S)-2-Acetolactate + CO2 in the cytosol. Acetolactate synthase (EC 2.2.1.6), encoded by WP_011951457.1 and WP_011951458.1.
- (R)-2,3-Dihydroxy-3-methylbutanoate + Nicotinamide adenine dinucleotide phosphate <-> (S)-2-Acetolactate + H+ + Nicotinamide adenine dinucleotide phosphate - reduced in the cytosol. Ketol-acid reductoisomerase (2,3-dihydroxy-3-methylbutanoate) (EC 1.1.1.86), encoded by WP_011951459.1.
- O2 + 2 Isobutyryl-CoA -> 2 H2O + 2 2-Methylprop-2-enoyl-CoA in the cytosol. Acyl CoA dehydrogenase  isobutyryl CoA (EC 1.3.99.2), encoded by WP_011951858.1 or WP_011952667.1.
- (R)-2,3-Dihydroxy-3-methylbutanoate -> 3-Methyl-2-oxobutanoate + H2O in the cytosol. Dihydroxy-acid dehydratase (2,3-dihydroxy-3-methylbutanoate) (EC 4.2.1.9), encoded by WP_011952261.1 or WP_012049461.1 or WP_012050829.1.
- 3-Methyl-2-oxobutanoate + Acetyl-CoA + H2O -> 3-Carboxy-3-hydroxy-4-methylpentanoate + Coenzyme A + H+ in the cytosol. 2-isopropylmalate synthase (EC 2.3.3.13), encoded by WP_011951409.1.
- 2-Isopropylmaleate + H2O <-> 3-Carboxy-3-hydroxy-4-methylpentanoate in the cytosol. 2-isopropylmalate hydratase (EC 4.2.1.33), encoded by WP_012050880.1 or (WP_012048531.1 and WP_012050880.1) or (WP_012050504.1 and WP_012050880.1) or (WP_012050880.1 and WP_012050882.1).
- H2O + Nicotinamide adenine dinucleotide + L-Valine <-> 3-Methyl-2-oxobutanoate + H+ + Nicotinamide adenine dinucleotide - reduced + Ammonium in the cytosol. Valine dehydrogenase (EC 1.4.1.23, 1.4.1.9), encoded by WP_012050170.1.
- 2-Oxoglutarate + L-Valine <-> 3-Methyl-2-oxobutanoate + L-Glutamate in the cytosol. Valine transaminase (EC 2.6.1.6), encoded by WP_011951625.1 or WP_012050261.1.
- 2-Oxoglutarate + L-Isoleucine <-> (S)-3-Methyl-2-oxopentanoate + L-Glutamate in the cytosol. Isoleucine transaminase (EC 2.6.1.42), encoded by WP_011951625.1 or WP_012050261.1.
- 2-Oxoglutarate + L-Leucine <-> 4-Methyl-2-oxopentanoate + L-Glutamate in the cytosol. Leucine transaminase (EC 2.6.1.67), encoded by WP_011951625.1.
- 4-Methyl-2-oxopentanoate + L-Glutamate -> 2-Oxoglutarate + L-Leucine in the cytosol. Leucine transaminase (irreversible) (EC 2.6.1.67), encoded by WP_012048908.1 or WP_012050261.1.
- H2O + L-Leucine + Nicotinamide adenine dinucleotide <-> 4-Methyl-2-oxopentanoate + H+ + Nicotinamide adenine dinucleotide - reduced + Ammonium in the cytosol. L leucine dehydrogenase (EC 1.4.1.9), encoded by WP_012050170.1.
- 3-Carboxy-2-hydroxy-4-methylpentanoate + Nicotinamide adenine dinucleotide -> 3-Carboxy-4-methyl-2-oxopentanoate + H+ + Nicotinamide adenine dinucleotide - reduced in the cytosol. 3-isopropylmalate dehydrogenase (EC 1.1.1.85), encoded by WP_012050668.1.
- 3-Carboxy-4-methyl-2-oxopentanoate + H+ -> 4-Methyl-2-oxopentanoate + CO2 in the cytosol. 2-Oxo-4-methyl-3-carboxypentanoate decarboxylation (EC 1.1.1.85), spontaneous (no gene).
- 3-Carboxy-2-hydroxy-4-methylpentanoate <-> 2-Isopropylmaleate + H2O in the cytosol. 3-isopropylmalate dehydratase (EC 4.2.1.33), encoded by WP_012050880.1 or (WP_012048531.1 and WP_012050880.1) or (WP_012050504.1 and WP_012050880.1) or (WP_012050880.1 and WP_012050882.1).
- L-Threonine -> 2-Oxobutanoate + Ammonium in the cytosol. L-threonine deaminase (EC 4.3.1.19), encoded by WP_011951345.1 or WP_012048610.1 or WP_012050315.1 or WP_086014461.1.
- 2-Oxobutanoate + H+ + Pyruvate -> (S)-2-Aceto-2-hydroxybutanoate + CO2 in the cytosol. 2-aceto-2-hydroxybutanoate synthase (EC 2.2.1.6), encoded by WP_011951457.1 and WP_011951458.1.
- (S)-2-Aceto-2-hydroxybutanoate + H+ + Nicotinamide adenine dinucleotide phosphate - reduced <-> (R)-2,3-Dihydroxy-3-methylpentanoate + Nicotinamide adenine dinucleotide phosphate in the cytosol. Ketol-acid reductoisomerase (2-Acetolactate) (EC 1.1.1.86), encoded by WP_011951459.1.
- (R)-2,3-Dihydroxy-3-methylpentanoate -> (S)-3-Methyl-2-oxopentanoate + H2O in the cytosol. Dihydroxy-acid dehydratase (2,3-dihydroxy-3-methylpentanoate) (EC 4.2.1.9), encoded by WP_011952261.1 or WP_012049461.1 or WP_012050829.1.